# Lipid metabolism > lipid degradation > fatty acid degradation > glyoxylate cycle > citrate synthase

Organism: Solanum tuberosum
Source: MapMan bin assignment (PLAZA 5.0)

Genes assigned to this bin (2):
- LOC102595659 (citrate synthase, glyoxysomal)
- LOC102594559 (citrate synthase 3, peroxisomal-like)

Identifier: 5.7.3.6.1
Parent bin: Lipid metabolism > lipid degradation > fatty acid degradation > glyoxylate cycle
